Organism: Pseudoalteromonas amylolytica. Proteins placed by automatic annotation (unreviewed entries).

Sub-pathway: GDP-alpha-D-mannose from alpha-D-mannose 1-phosphate (GTP route)
Step 1 of 1: mannose-1-phosphate guanylyltransferase (EC 2.7.7.13). Genes: BET10_13255 (A0A1S1MU87)
  alpha-D-mannose 1-phosphate + GTP + H(+) = GDP-alpha-D-mannose + diphosphate [RHEA:15229]

Pathway: GDP-alpha-D-mannose biosynthesis (nucleotide-sugar biosynthesis) in Pseudoalteromonas amylolytica.
